MapMan bin: Multi-process regulation > circadian clock system > light-dependent circadian clock regulator (XCT)
Species: Eucalyptus grandis
Database: MapMan bin assignment (PLAZA 5.0)
Identifier: 27.1.9
Parent bin: Multi-process regulation > circadian clock system

Genes assigned to this bin (1):
- LOC104418912 (protein XAP5 CIRCADIAN TIMEKEEPER)
